A KEGG organism pathway
Organism: Sodalis ligni (Prokaryotes > Bacteria > Enterobacteria > Sodalis)
Genes are placed on KEGG's reference pathway by orthology. The organism may not use every step.

Reaction sequence 1 (genes listed for only part of it)
(1) L-Glutamate => 4-Aminobutanoate. Reaction R00261. No gene is listed for this step.
(2) 4-Aminobutanoate <=> Succinate semialdehyde. 4-Aminobutanoate + 2-Oxoglutarate <=> Succinate semialdehyde + L-Glutamate (R01648, EC 2.6.1.19). Catalysed by 4-aminobutyrate aminotransferase / (S)-3-amino-2-methylpropionate transaminase / 5-aminovalerate transaminase: GTU79_29685.
(3) Succinate semialdehyde => Succinate. Succinate semialdehyde + NAD+ + H2O <=> Succinate + NADH + H+ (R00713, EC 1.2.1.16). Catalysed by succinate-semialdehyde dehydrogenase / glutarate-semialdehyde dehydrogenase: GTU79_03000, GTU79_10610, GTU79_13790. Alternatively: Succinate semialdehyde + NADP+ + H2O <=> Succinate + NADPH + H+ (R00714, EC 1.2.1.16, 1.2.1.79). Catalysed by succinate-semialdehyde dehydrogenase / glutarate-semialdehyde dehydrogenase: GTU79_03000, GTU79_10610, GTU79_13790.

Further reactions
  L-Glutamate <=> Ammonia + 2-Oxoglutarate. L-Glutamate + NADP+ + H2O <=> 2-Oxoglutarate + Ammonia + NADPH + H+ (R00248, EC 1.4.1.13). Catalysed by glutamate synthase (NADPH) large chain: gltB (GTU79_03230); glutamate synthase (NADPH) small chain: GTU79_03225, GTU79_10605.
  L-Glutamine + 2-Oxoglutarate => L-Glutamate. 2 L-Glutamate + NADP+ <=> L-Glutamine + 2-Oxoglutarate + NADPH + H+ (R00114, EC 1.4.1.13). Catalysed by glutamate synthase (NADPH) large chain: gltB; glutamate synthase (NADPH) small chain: GTU79_03225, GTU79_10605.
  L-Glutamate => L-Glutamine. ATP + L-Glutamate + Ammonia <=> ADP + Orthophosphate + L-Glutamine (R00253, EC 6.3.1.2). Catalysed by glutamine synthetase: glnT (GTU79_05460), glnA (GTU79_29410).
  L-Glutamine => Ammonia + L-Glutamate. L-Glutamine + H2O <=> L-Glutamate + Ammonia (R00256, EC 6.3.5.5). Catalysed by carbamoyl-phosphate synthase large subunit: carB (GTU79_23365); carbamoyl-phosphate synthase small subunit: carA (GTU79_23370).
  L-Glutamine => Carbamoyl phosphate. 2 ATP + L-Glutamine + HCO3- + H2O <=> 2 ADP + Orthophosphate + L-Glutamate + Carbamoyl phosphate (R00575, EC 6.3.5.5). Catalysed by carbamoyl-phosphate synthase large subunit: carB; carbamoyl-phosphate synthase small subunit: carA.
  2-Oxoglutaramate => 2-Oxoglutarate. 2-Oxoglutaramate + H2O <=> 2-Oxoglutarate + Ammonia (R00269, EC 3.5.1.3). Catalysed by omega-amidase: GTU79_22090.
  L-Glutamine => D-Glucosamine 6-phosphate. L-Glutamine + D-Fructose 6-phosphate <=> L-Glutamate + D-Glucosamine 6-phosphate (R00768, EC 2.6.1.16). Catalysed by glutamine---fructose-6-phosphate transaminase (isomerizing): glmS (GTU79_29600).
  L-Glutamine => 5-Phosphoribosylamine. 5-Phosphoribosylamine + Diphosphate + L-Glutamate <=> L-Glutamine + 5-Phospho-alpha-D-ribose 1-diphosphate + H2O (R01072, EC 2.4.2.14). Catalysed by amidophosphoribosyltransferase: purF (GTU79_19220).
  L-Alanine <=> Pyruvate. L-Alanine + 2-Oxoglutarate <=> Pyruvate + L-Glutamate (R00258, EC 2.6.1.2). Catalysed by alanine-synthesizing transaminase: GTU79_19135.
  2-Oxosuccinamate => Oxaloacetate. 2-Oxosuccinamate + H2O <=> Oxaloacetate + Ammonia (R00348, EC 3.5.1.3). Catalysed by omega-amidase: GTU79_22090.
  L-Aspartate <=> Oxaloacetate. L-Aspartate + 2-Oxoglutarate <=> Oxaloacetate + L-Glutamate (R00355, EC 2.6.1.1). Catalysed by aspartate aminotransferase: GTU79_04740; aspartate aminotransferase: GTU79_08545.
  L-Aspartate => Oxaloacetate. L-Aspartate + H2O + Oxygen <=> Oxaloacetate + Ammonia + Hydrogen peroxide (R00357, EC 1.4.3.16). Catalysed by L-aspartate oxidase: nadB (GTU79_21005).
  L-Asparagine => L-Aspartate. L-Asparagine + H2O <=> L-Aspartate + Ammonia (R00485, EC 3.5.1.1). Catalysed by L-asparaginase: ansA (GTU79_15705); L-asparaginase / beta-aspartyl-peptidase: GTU79_08195, GTU79_21580.
  L-Aspartate => Fumarate. L-Aspartate <=> Fumarate + Ammonia (R00490, EC 4.3.1.1). Catalysed by aspartate ammonia-lyase: aspA (GTU79_24305).
  L-Aspartate <=> D-Aspartate (R00491, EC 5.1.1.13). Catalysed by aspartate racemase: GTU79_18860.
  L-Aspartate <=> L-Asparagine. ATP + L-Aspartate + L-Glutamine + H2O <=> AMP + Diphosphate + L-Asparagine + L-Glutamate (R00578, EC 6.3.5.4). Catalysed by asparagine synthase (glutamine-hydrolysing): asnB (GTU79_07480).
  L-Aspartate => N6-(1,2-Dicarboxyethyl)-AMP. GTP + IMP + L-Aspartate <=> GDP + Orthophosphate + N6-(1,2-Dicarboxyethyl)-AMP (R01135, EC 6.3.4.4). Catalysed by adenylosuccinate synthase: GTU79_23975.
  N6-(1,2-Dicarboxyethyl)-AMP => Fumarate. N6-(1,2-Dicarboxyethyl)-AMP <=> Fumarate + AMP (R01083, EC 4.3.2.2). Catalysed by adenylosuccinate lyase: purB (GTU79_09355).
  L-Aspartate => N-Carbamoyl-L-aspartate. Carbamoyl phosphate + L-Aspartate <=> Orthophosphate + N-Carbamoyl-L-aspartate (R01397, EC 2.1.3.2). Catalysed by aspartate carbamoyltransferase catalytic subunit: pyrB (GTU79_27540); aspartate carbamoyltransferase regulatory subunit: GTU79_27545.
  L-Aspartate => N-(L-Arginino)succinate. ATP + L-Citrulline + L-Aspartate <=> AMP + Diphosphate + N-(L-Arginino)succinate (R01954, EC 6.3.4.5). Catalysed by argininosuccinate synthase: argG (GTU79_09405).
  N-(L-Arginino)succinate => Fumarate. N-(L-Arginino)succinate <=> Fumarate + L-Arginine (R01086, EC 4.3.2.1). Catalysed by argininosuccinate lyase: argH (GTU79_28420).

Name of this pathway: Alanine, aspartate and glutamate metabolism - Sodalis ligni
KEGG pathway slig00250
Class: Metabolism > Amino acid metabolism
